Path2Models BMID000000141434: Cyanoamino acid metabolism
Organism: Sordaria macrospora (strain ATCC MYA-333 / DSM 997 / K(L3346) / K-hell)
11 reactions and 14 genes.
The model assigns no subsystems; reactions are grouped by the KEGG pathway of their KEGG reaction, so a group may be only a fragment of its pathway. Arrows are two-way because the pipeline did not curate directions.

- (6R)-5,10-methylenetetrahydrofolate + H2O + glycine ⇌ L-serine + (6S)-5,6,7,8-tetrahydrofolate in the intracellular. 5,10-Methylenetetrahydrofolate:glycine hydroxymethyltransferase (EC 2.1.2.1), encoded by SMAC_03713 or SMAC_07643 or SMAC_04291.
- H2O + gamma-Glutamyl-beta-cyanoalanine ⇌ H(+) + 3-cyano-L-alaninate + L-glutamate in the intracellular. (5-Glutamyl)-peptide:amino-acid 5-glutamyltransferase (EC 2.3.2.2), encoded by SMAC_02443 or SMAC_04456.
- H2O + gamma-glutamyl-beta-aminopropiononitrile ⇌ β-aminopropionitrile + L-glutamate in the intracellular. gamma-Glutamyl-beta-aminopropiononitrile amidohydrolase (EC 2.3.2.2), encoded by SMAC_02443 or SMAC_04456.
- H2O + linamarin ⇌ beta-D-glucose + 2-hydroxy-2-methylpropanenitrile in the intracellular. RXN-5341.c (EC 3.2.1.21), encoded by SMAC_02293 or SMAC_03290 or SMAC_04515 or SMAC_05638 or SMAC_08072 or SMAC_08511.
- beta-D-glucose + (2R)-2-hydroxy-2-methylbutanenitrile ⇌ lotaustralin + H2O in the intracellular. RXN-9674.c (EC 3.2.1.21), encoded by SMAC_02293 or SMAC_03290 or SMAC_04515 or SMAC_05638 or SMAC_08072 or SMAC_08511.
- H2O + dhurrin ⇌ beta-D-glucose + (S)-4-hydroxymandelonitrile in the intracellular. RXN-9588.c (EC 3.2.1.-, 3.2.1.21), encoded by SMAC_02293 or SMAC_03290 or SMAC_04515 or SMAC_05638 or SMAC_08072 or SMAC_08511.
- H2O + (R)-amygdalin ⇌ (R)-prunasin + D-glucopyranose in the intracellular. amygdalin beta-glucosidase (EC 3.2.1.117, 3.2.1.21), encoded by SMAC_02293 or SMAC_03290 or SMAC_04515 or SMAC_05638 or SMAC_08072 or SMAC_08511.
- H2O + (R)-prunasin ⇌ mandelonitrile + D-glucopyranose in the intracellular. (R)-Prunasin beta-D-glucohydrolase (EC 3.2.1.118, 3.2.1.21), encoded by SMAC_02293 or SMAC_03290 or SMAC_04515 or SMAC_05638 or SMAC_08072 or SMAC_08511.
- formamide + H2O ⇌ NH4(+) + formate in the intracellular. Formamide amidohydrolase (EC 3.5.1.49), encoded by SMAC_03522.
- NH4(+) + L-aspartate(1-) ⇌ L-asparagine zwitterion + H2O in the intracellular. L-Asparagine amidohydrolase (EC 3.5.1.1, 3.5.1.38, 3.5.5.4), encoded by SMAC_03341 or SMAC_05583.
- H(+) + diphosphate(3-) + AMP + L-asparagine zwitterion ⇌ NH4(+) + ATP + L-aspartate(1-) in the intracellular. L-aspartate:ammonia ligase (AMP-forming) (EC 6.3.1.1, 6.3.5.4), encoded by SMAC_03341 or SMAC_05583.

Genes: SMAC_03341, SMAC_05583, SMAC_03713, SMAC_07643, SMAC_04291, SMAC_02443, SMAC_04456, SMAC_02293, SMAC_03290, SMAC_04515, SMAC_05638, SMAC_08072, SMAC_08511, SMAC_03522